Organism: Kordia algicida OT-1. Proteins placed by automatic annotation (unreviewed entries).

Member: ribonucleoside-diphosphate reductase (EC 1.17.4.1). Genes: KAOT1_18147 (A9DN45)
  a 2'-deoxyribonucleoside 5'-diphosphate + [thioredoxin]-disulfide + H2O = a ribonucleoside 5'-diphosphate + [thioredoxin]-dithiol [RHEA:23252]
Other members. Genes: KAOT1_18142 (A9DN44)

Pathway: DNA replication (genetic information processing) in Kordia algicida OT-1.
